Cell wall organisation > sporopollenin > export
Quercus lobata, MapMan bin assignment (PLAZA 5.0)

Identifier: 21.8.2
Parent bin: Cell wall organisation > sporopollenin
Child terms with annotated genes: Cell wall organisation > sporopollenin > export > sporopollenin precursor exporter (1)

Cell wall organisation > sporopollenin > export > sporopollenin precursor exporter (1):
ABCG26
